Ascorbate and aldarate metabolism - Providencia sp. TYF-12
KEGG pathway prov00053
Organism: Providencia sp. TYF-12 (Prokaryotes > Bacteria > Enterobacteria > Providencia)
Genes are placed on KEGG's reference pathway by orthology. The organism may not use every step.
Only part of this genome's gene assignments is listed here.
Class: Metabolism > Carbohydrate metabolism

Reactions
L-Ribulose 5-phosphate <=> D-Xylulose 5-phosphate (R05850, EC 5.1.3.4). Catalysed by L-ribulose-5-phosphate 4-epimerase: araD (ABE954_19280).

Modules complete in this genome
Ascorbate degradation, ascorbate => D-xylulose-5P (M00550)
